Polypeptide chain elongation in Enterococcus gallinarum

Class: Protein biosynthesis. Proteins placed by automatic annotation (unreviewed entries).

Other members. Genes: efp (NCTC12360_01202, A0A1L8TTB4)
